Organism: Bifidobacterium leontopitheci. Proteins placed by automatic annotation (unreviewed entries).

Sub-pathway: (S)-tetrahydrodipicolinate from L-aspartate
Step 1 of 4: aspartate kinase (EC 2.7.2.4). Genes: F7D09_1566 (A0A6I1GE88)
  L-aspartate + ATP = 4-phospho-L-aspartate + ADP [RHEA:23776]
Step 3 of 4: 4-hydroxy-tetrahydrodipicolinate synthase (EC 4.3.3.7). Genes: dapA (F7D09_1307, A0A6I1GUP1)
  L-aspartate 4-semialdehyde + pyruvate = (2S,4S)-4-hydroxy-2,3,4,5-tetrahydrodipicolinate + H2O + H(+) [RHEA:34171]
Step 4 of 4: 4-hydroxy-tetrahydrodipicolinate reductase (EC 1.17.1.8). Genes: dapB (F7D09_1308, A0A6I1GHJ3)
  (S)-2,3,4,5-tetrahydrodipicolinate + NADP(+) + H2O = (2S,4S)-4-hydroxy-2,3,4,5-tetrahydrodipicolinate + NADPH + H(+) [RHEA:35331]
  (S)-2,3,4,5-tetrahydrodipicolinate + NAD(+) + H2O = (2S,4S)-4-hydroxy-2,3,4,5-tetrahydrodipicolinate + NADH + H(+) [RHEA:35323]

Sub-pathway: LL-2,6-diaminopimelate from (S)-tetrahydrodipicolinate (succinylase route)
Step 1 of 3: 2,3,4,5-tetrahydropyridine-2,6-dicarboxylate N-succinyltransferase (EC 2.3.1.117). Genes: dapD (F7D09_1013, A0A6I1GMF7)
  (S)-2,3,4,5-tetrahydrodipicolinate + succinyl-CoA + H2O = (S)-2-succinylamino-6-oxoheptanedioate + CoA [RHEA:17325]

Sub-pathway: DL-2,6-diaminopimelate from LL-2,6-diaminopimelate
Step 1 of 1: diaminopimelate epimerase (EC 5.1.1.7). Genes: dapF (F7D09_1487, A0A6I1GH13)
  (2S,6S)-2,6-diaminopimelate = meso-2,6-diaminopimelate [RHEA:15393]

Sub-pathway: L-lysine from DL-2,6-diaminopimelate
Step 1 of 1: diaminopimelate decarboxylase (EC 4.1.1.20). Genes: lysA (F7D09_0437, A0A6I1GXC1)
  meso-2,6-diaminopimelate + H(+) = L-lysine + CO2 [RHEA:15101]

Pathway: L-lysine biosynthesis via DAP pathway (amino-acid biosynthesis) in Bifidobacterium leontopitheci.
